Pyruvate dehydrogenase complex

Organism: Bos taurus

Reactions catalysed:
Pyruvic acid + Coenzyme A + NAD => Acetyl-CoA + Carbon dioxide + NADH

Subunits:
Pyruvate dehydrogenase E1 component subunit alpha, somatic form, mitochondrial (PDHA1, UniProt A7MB35), 60 copies, EC 1.2.4.1. The pyruvate dehydrogenase complex catalyzes the overall conversion of pyruvate to acetyl-CoA and CO(2), and thereby links the glycolytic pathway to the tricarboxylic cycle.
Pyruvate dehydrogenase E1 component subunit beta, mitochondrial (PDHB, UniProt Q58CN6), 60 copies, EC 1.2.4.1. The pyruvate dehydrogenase complex catalyzes the overall conversion of pyruvate to acetyl-CoA and CO(2), and thereby links the glycolytic pathway to the tricarboxylic cycle.
Pyruvate dehydrogenase protein X component (PDHX, UniProt Q0P576), 60 copies. Required for anchoring dihydrolipoamide dehydrogenase (E3) to the dihydrolipoamide transacetylase (E2) core of the pyruvate dehydrogenase complexes of eukaryotes. This specific binding is essential for a functional PDH complex.
Dihydrolipoyl dehydrogenase (DLD, UniProt F1N206), 24 copies, EC 1.8.1.4